Lysine degradation - Hymenobacter cellulosivorans
KEGG pathway hcf00310
Organism: Hymenobacter cellulosivorans (Prokaryotes > Bacteria > Bacteroidota > Hymenobacter)
The steps and any description are KEGG's general ones. This genome's genes are matched to them by orthology.
Only part of this genome's gene assignments is listed here.
Class: Metabolism > Amino acid metabolism

Reactions
5-Oxopentanoate <=> Glutarate. 5-Oxopentanoate + NAD+ + H2O <=> Glutarate + NADH + H+ (R02401, EC 1.2.1.20). Catalysed by succinate-semialdehyde dehydrogenase / glutarate-semialdehyde dehydrogenase: MUN80_16225.
Glutaryl-CoA => Crotonoyl-CoA. Glutaryl-CoA + Electron-transferring flavoprotein <=> Crotonoyl-CoA + Reduced electron-transferring flavoprotein + CO2 (R02488, EC 1.3.8.6). Catalysed by glutaryl-CoA dehydrogenase: MUN80_00335.
Acetoacetyl-CoA => Acetyl-CoA. 2 Acetyl-CoA <=> CoA + Acetoacetyl-CoA (R00238, EC 2.3.1.9). Catalysed by acetyl-CoA C-acetyltransferase: MUN80_15790.
L-Lysine <=> D-Lysine (R00460, EC 5.1.1.10). Catalysed by amino-acid racemase: MUN80_13905, MUN80_16440.
[Dihydrolipoyllysine-residue succinyltransferase] S-glutaryldihydrolipoyllysine => Glutaryl-CoA. Glutaryl-CoA + Enzyme N6-(dihydrolipoyl)lysine <=> CoA + [Dihydrolipoyllysine-residue succinyltransferase] S-glutaryldihydrolipoyllysine (R02571, EC 2.3.1.61). Catalysed by 2-oxoglutarate dehydrogenase E2 component (dihydrolipoamide succinyltransferase): odhB (MUN80_02930), MUN80_16715.
Enzyme N6-(dihydrolipoyl)lysine => Enzyme N6-(lipoyl)lysine. Enzyme N6-(dihydrolipoyl)lysine + NAD+ <=> Enzyme N6-(lipoyl)lysine + NADH + H+ (R07618, EC 1.8.1.4). Catalysed by dihydrolipoyl dehydrogenase: lpdA (MUN80_02875), lpdA (MUN80_11855).
4-Trimethylammoniobutanal => 4-Trimethylammoniobutanoate. 4-Trimethylammoniobutanal + NAD+ + H2O <=> 4-Trimethylammoniobutanoate + NADH + H+ (R03283, EC 1.2.1.3). Catalysed by aldehyde dehydrogenase (NAD+): MUN80_02645.
